# Phosphotransferase system (PTS) - Microbacterium foliorum
KEGG pathway mfol02060
Organism: Microbacterium foliorum (Prokaryotes > Bacteria > Actinomycetota > Microbacterium)
Genes are placed on KEGG's reference pathway by orthology. The organism may not use every step.
Class: Environmental Information Processing > Membrane transport

The phosphoenolpyruvate (PEP)-dependent phosphotransferase system (PTS) is a major mechanism used by bacteria for uptake of carbohydrates, particularly hexoses, hexitols, and disaccharides, where the source of energy is from PEP. The PTS consists of two general components, enzyme I (EI) and histidine phosphocarrier protein (HPr), and of membrane-bound sugar specific permeases (enzymes II). Each enzyme II (EII) complex consists of one or two hydrophobic integral membrane domains (domains C and D) and two hydrophilic domains (domains A and B). EII complexes may exist as distinct proteins or as a single multidomain protein. The PTS catalyzes the uptake of carbohydrates and their conversion into their respective phosphoesters during transport. There are four successive phosphoryl transfers in the PTS. Initial autophosphorylation of EI, using PEP as a substrate, is followed by transfer of the phosphoryl group from EI to HPr. EIIA catalyzes the self-phosphoryl transfer from HPr after which the phosphoryl group is transferred to histidine or cysteine residues of EIIB. The sugar is transported through the membrane-bound EIIC and is phosphorylated by the appropriate sugar-specific EIIB.

Interactions and regulation (reference wiring, genes placed by orthology)
- Key: -> activation, -| inhibition, => induced expression, =| repressed expression, --- binding, -+- dissociation, ..> indirect effect, -/- lost interaction, ... state change.
- ptsP -> DXT68_11395 [ptsH]/DXT68_11410 [ptsH] (phosphorylation)
- DXT68_11395 [ptsH]/DXT68_11410 [ptsH] -> DXT68_11405 [celA]; DXT68_11425 [cmtB]/DXT68_11420 [mtlA] (phosphorylation)
- DXT68_11425 [cmtB]/DXT68_11420 [mtlA] is linked to D-Mannitol 1-phosphate (relation type not given)
- DXT68_11405 [celA] is linked to N,N'-Diacetylchitobiose 6'-phosphate/6-Phospho-beta-D-glucosyl-(1,4)-D-glucose (relation type not given)
- ptsP -> ptsP/DXT68_11395 [ptsH]/DXT68_11410 [ptsH] (phosphorylation)
- Mannitol is linked to DXT68_11425 [cmtB]/DXT68_11420 [mtlA] (relation type not given)
- Cellobiose/Chitobiose is linked to DXT68_11405 [celA] (relation type not given)

Genes
- ptsP (DXT68_11415): phosphoenolpyruvate--protein phosphotransferase [K08483; EC 2.7.3.9]
- DXT68_11395: HPr family phosphocarrier protein [K02784]
- DXT68_11410: HPr family phosphocarrier protein [K02784]
- DXT68_11425: PTS mannitol transporter subunit IIA [K02798; EC 2.7.1.197]
- DXT68_11420: PTS mannitol transporter subunit IIB [K02800; EC 2.7.1.197]
- DXT68_11405: hypothetical protein [K02760; EC 2.7.1.196, 2.7.1.205]
- ptsP (DXT68_04985): phosphoenolpyruvate--protein phosphotransferase [K23993; EC 2.7.3.9, 2.7.1.202]
